Organism: Lineolata rhizophorae. Proteins placed by automatic annotation (unreviewed entries).

Member: ribonucleoside-diphosphate reductase (EC 1.17.4.1). Genes: BDY21DRAFT_376470 (A0A6A6PC61)
  a 2'-deoxyribonucleoside 5'-diphosphate + [thioredoxin]-disulfide + H2O = a ribonucleoside 5'-diphosphate + [thioredoxin]-dithiol [RHEA:23252]

Pathway: DNA replication (genetic information processing) in Lineolata rhizophorae.
